A KEGG organism pathway
Organism: Nocardia seriolae (Prokaryotes > Bacteria > Actinomycetota > Nocardia)
The steps and any description are KEGG's general ones. This genome's genes are matched to them by orthology.

[Reaction sequence 1]
1) Acetyl-[acyl-carrier protein] + Malonyl-[acyl-carrier protein] => Acetoacetyl-[acp]. Acetyl-[acyl-carrier protein] + Malonyl-[acyl-carrier protein] <=> Acetoacetyl-[acp] + CO2 + Acyl-carrier protein (R04355, EC 2.3.1.179, 2.3.1.-). Catalysed by 3-oxoacyl-[acyl-carrier-protein] synthase II: NS506_03669, NS506_03670, NS506_03672, fabF (NS506_03603); fatty acid synthase, bacteria type: NS506_02387.
2) Acetoacetyl-[acp] <=> (3R)-3-Hydroxybutanoyl-[acyl-carrier protein]. (3R)-3-Hydroxybutanoyl-[acyl-carrier protein] + NADP+ <=> Acetoacetyl-[acp] + NADPH + H+ (R04533, EC 1.1.1.100, 2.3.1.-). Catalysed by 3-oxoacyl-[acyl-carrier protein] reductase: NS506_03295, NS506_03674, NS506_04393, NS506_04039, NS506_01278, NS506_01056, NS506_06456, NS506_05455, NS506_05763, NS506_07070; fatty acid synthase, bacteria type: NS506_02387.
3) (3R)-3-Hydroxybutanoyl-[acyl-carrier protein] <=> But-2-enoyl-[acyl-carrier protein]. (3R)-3-Hydroxybutanoyl-[acyl-carrier protein] <=> But-2-enoyl-[acyl-carrier protein] + H2O (R04428, EC 4.2.1.59, 2.3.1.-). Catalysed by 3-hydroxyacyl-[acyl-carrier-protein] dehydratase: fabZ (NS506_03671), NS506_03673; fatty acid synthase, bacteria type: NS506_02387.
4) But-2-enoyl-[acyl-carrier protein] <=> Butyryl-[acp]. Butyryl-[acp] + NAD+ <=> But-2-enoyl-[acyl-carrier protein] + NADH + H+ (R04429, EC 2.3.1.-). Catalysed by fatty acid synthase, bacteria type: NS506_02387.
5) Butyryl-[acp] + Malonyl-[acyl-carrier protein] => 3-Oxohexanoyl-[acp]. Butyryl-[acp] + Malonyl-[acyl-carrier protein] <=> 3-Oxohexanoyl-[acp] + CO2 + Acyl-carrier protein (R04952, EC 2.3.1.179, 2.3.1.-). Catalysed by 3-oxoacyl-[acyl-carrier-protein] synthase II: NS506_03669, NS506_03670, NS506_03672, fabF; fatty acid synthase, bacteria type: NS506_02387.
6) 3-Oxohexanoyl-[acp] <=> (3R)-3-Hydroxyhexanoyl-[acyl-carrier protein]. (3R)-3-Hydroxyhexanoyl-[acyl-carrier protein] + NADP+ <=> 3-Oxohexanoyl-[acp] + NADPH + H+ (R04953, EC 1.1.1.100, 2.3.1.-). Catalysed by 3-oxoacyl-[acyl-carrier protein] reductase: NS506_03295, NS506_03674, NS506_04393, NS506_04039, NS506_01278, NS506_01056, NS506_06456, NS506_05455, NS506_05763, NS506_07070; fatty acid synthase, bacteria type: NS506_02387.
7) (3R)-3-Hydroxyhexanoyl-[acyl-carrier protein] <=> trans-Hex-2-enoyl-[acp]. (3R)-3-Hydroxyhexanoyl-[acyl-carrier protein] <=> trans-Hex-2-enoyl-[acp] + H2O (R04954, EC 4.2.1.59, 2.3.1.-). Catalysed by 3-hydroxyacyl-[acyl-carrier-protein] dehydratase: fabZ, NS506_03673; fatty acid synthase, bacteria type: NS506_02387.
8) trans-Hex-2-enoyl-[acp] <=> Hexanoyl-[acp]. Hexanoyl-[acp] + NAD+ <=> trans-Hex-2-enoyl-[acp] + NADH + H+ (R04955, EC 2.3.1.-). Catalysed by fatty acid synthase, bacteria type: NS506_02387.
9) Hexanoyl-[acp] + Malonyl-[acyl-carrier protein] => 3-Oxooctanoyl-[acp]. Hexanoyl-[acp] + Malonyl-[acyl-carrier protein] <=> 3-Oxooctanoyl-[acp] + CO2 + Acyl-carrier protein (R04957, EC 2.3.1.179, 2.3.1.-). Catalysed by 3-oxoacyl-[acyl-carrier-protein] synthase II: NS506_03669, NS506_03670, NS506_03672, fabF; fatty acid synthase, bacteria type: NS506_02387.
10) 3-Oxooctanoyl-[acp] <=> (3R)-3-Hydroxyoctanoyl-[acyl-carrier protein]. (3R)-3-Hydroxyoctanoyl-[acyl-carrier protein] + NADP+ <=> 3-Oxooctanoyl-[acp] + NADPH + H+ (R04536, EC 1.1.1.100, 2.3.1.-). Catalysed by 3-oxoacyl-[acyl-carrier protein] reductase: NS506_03295, NS506_03674, NS506_04393, NS506_04039, NS506_01278, NS506_01056, NS506_06456, NS506_05455, NS506_05763, NS506_07070; fatty acid synthase, bacteria type: NS506_02387.
11) (3R)-3-Hydroxyoctanoyl-[acyl-carrier protein] <=> trans-Oct-2-enoyl-[acp]. (3R)-3-Hydroxyoctanoyl-[acyl-carrier protein] <=> trans-Oct-2-enoyl-[acp] + H2O (R04537, EC 4.2.1.59, 2.3.1.-). Catalysed by 3-hydroxyacyl-[acyl-carrier-protein] dehydratase: fabZ, NS506_03673; fatty acid synthase, bacteria type: NS506_02387.
12) trans-Oct-2-enoyl-[acp] <=> Octanoyl-[acp]. Octanoyl-[acp] + NAD+ <=> trans-Oct-2-enoyl-[acp] + NADH + H+ (R04958, EC 2.3.1.-). Catalysed by fatty acid synthase, bacteria type: NS506_02387.
13) Octanoyl-[acp] + Malonyl-[acyl-carrier protein] => 3-Oxodecanoyl-[acp]. Octanoyl-[acp] + Malonyl-[acyl-carrier protein] <=> 3-Oxodecanoyl-[acp] + CO2 + Acyl-carrier protein (R04960, EC 2.3.1.179, 2.3.1.-). Catalysed by 3-oxoacyl-[acyl-carrier-protein] synthase II: NS506_03669, NS506_03670, NS506_03672, fabF; fatty acid synthase, bacteria type: NS506_02387.
14) 3-Oxodecanoyl-[acp] <=> (3R)-3-Hydroxydecanoyl-[acyl-carrier protein]. (3R)-3-Hydroxydecanoyl-[acyl-carrier protein] + NADP+ <=> 3-Oxodecanoyl-[acp] + NADPH (R04534, EC 1.1.1.100, 2.3.1.-). Catalysed by 3-oxoacyl-[acyl-carrier protein] reductase: NS506_03295, NS506_03674, NS506_04393, NS506_04039, NS506_01278, NS506_01056, NS506_06456, NS506_05455, NS506_05763, NS506_07070; fatty acid synthase, bacteria type: NS506_02387.
15) (3R)-3-Hydroxydecanoyl-[acyl-carrier protein] <=> trans-Dec-2-enoyl-[acp]. (3R)-3-Hydroxydecanoyl-[acyl-carrier protein] <=> trans-Dec-2-enoyl-[acp] + H2O (R04535, EC 4.2.1.59, 2.3.1.-). Catalysed by 3-hydroxyacyl-[acyl-carrier-protein] dehydratase: fabZ, NS506_03673; fatty acid synthase, bacteria type: NS506_02387.
16) trans-Dec-2-enoyl-[acp] <=> Decanoyl-[acp]. Decanoyl-[acp] + NAD+ <=> trans-Dec-2-enoyl-[acp] + NADH + H+ (R04961, EC 2.3.1.-). Catalysed by fatty acid synthase, bacteria type: NS506_02387.
17) Decanoyl-[acp] + Malonyl-[acyl-carrier protein] => 3-Oxododecanoyl-[acp]. Decanoyl-[acp] + Malonyl-[acyl-carrier protein] <=> 3-Oxododecanoyl-[acp] + CO2 + Acyl-carrier protein (R04963, EC 2.3.1.179, 2.3.1.-). Catalysed by 3-oxoacyl-[acyl-carrier-protein] synthase II: NS506_03669, NS506_03670, NS506_03672, fabF; fatty acid synthase, bacteria type: NS506_02387.
18) 3-Oxododecanoyl-[acp] <=> (3R)-3-Hydroxydodecanoyl-[acyl-carrier protein]. (3R)-3-Hydroxydodecanoyl-[acyl-carrier protein] + NADP+ <=> 3-Oxododecanoyl-[acp] + NADPH + H+ (R04964, EC 1.1.1.100, 2.3.1.-). Catalysed by 3-oxoacyl-[acyl-carrier protein] reductase: NS506_03295, NS506_03674, NS506_04393, NS506_04039, NS506_01278, NS506_01056, NS506_06456, NS506_05455, NS506_05763, NS506_07070; fatty acid synthase, bacteria type: NS506_02387.
19) (3R)-3-Hydroxydodecanoyl-[acyl-carrier protein] <=> trans-Dodec-2-enoyl-[acp]. (3R)-3-Hydroxydodecanoyl-[acyl-carrier protein] <=> trans-Dodec-2-enoyl-[acp] + H2O (R04965, EC 4.2.1.59, 2.3.1.-). Catalysed by 3-hydroxyacyl-[acyl-carrier-protein] dehydratase: fabZ, NS506_03673; fatty acid synthase, bacteria type: NS506_02387.
20) trans-Dodec-2-enoyl-[acp] <=> Dodecanoyl-[acyl-carrier protein]. Dodecanoyl-[acyl-carrier protein] + NAD+ <=> trans-Dodec-2-enoyl-[acp] + NADH + H+ (R04724, EC 2.3.1.-). Catalysed by fatty acid synthase, bacteria type: NS506_02387.
21) Dodecanoyl-[acyl-carrier protein] + Malonyl-[acyl-carrier protein] => 3-Oxotetradecanoyl-[acp]. Dodecanoyl-[acyl-carrier protein] + Malonyl-[acyl-carrier protein] <=> 3-Oxotetradecanoyl-[acp] + CO2 + Acyl-carrier protein (R04726, EC 2.3.1.179, 2.3.1.-). Catalysed by 3-oxoacyl-[acyl-carrier-protein] synthase II: NS506_03669, NS506_03670, NS506_03672, fabF; fatty acid synthase, bacteria type: NS506_02387.
22) 3-Oxotetradecanoyl-[acp] <=> (3R)-3-Hydroxytetradecanoyl-[acyl-carrier protein]. (3R)-3-Hydroxytetradecanoyl-[acyl-carrier protein] + NADP+ <=> 3-Oxotetradecanoyl-[acp] + NADPH + H+ (R04566, EC 1.1.1.100, 2.3.1.-). Catalysed by 3-oxoacyl-[acyl-carrier protein] reductase: NS506_03295, NS506_03674, NS506_04393, NS506_04039, NS506_01278, NS506_01056, NS506_06456, NS506_05455, NS506_05763, NS506_07070; fatty acid synthase, bacteria type: NS506_02387.
23) (3R)-3-Hydroxytetradecanoyl-[acyl-carrier protein] <=> trans-Tetradec-2-enoyl-[acp]. (3R)-3-Hydroxytetradecanoyl-[acyl-carrier protein] <=> trans-Tetradec-2-enoyl-[acp] + H2O (R04568, EC 4.2.1.59, 2.3.1.-). Catalysed by 3-hydroxyacyl-[acyl-carrier-protein] dehydratase: fabZ, NS506_03673; fatty acid synthase, bacteria type: NS506_02387.
24) trans-Tetradec-2-enoyl-[acp] <=> Tetradecanoyl-[acp]. Tetradecanoyl-[acp] + NAD+ <=> trans-Tetradec-2-enoyl-[acp] + NADH + H+ (R04966, EC 2.3.1.-). Catalysed by fatty acid synthase, bacteria type: NS506_02387.
25) Tetradecanoyl-[acp] + Malonyl-[acyl-carrier protein] => 3-Oxohexadecanoyl-[acp]. Tetradecanoyl-[acp] + Malonyl-[acyl-carrier protein] <=> 3-Oxohexadecanoyl-[acp] + CO2 + Acyl-carrier protein (R04968, EC 2.3.1.179, 2.3.1.-). Catalysed by 3-oxoacyl-[acyl-carrier-protein] synthase II: NS506_03669, NS506_03670, NS506_03672, fabF; fatty acid synthase, bacteria type: NS506_02387.
26) 3-Oxohexadecanoyl-[acp] <=> (3R)-3-Hydroxypalmitoyl-[acyl-carrier protein]. (3R)-3-Hydroxypalmitoyl-[acyl-carrier protein] + NADP+ <=> 3-Oxohexadecanoyl-[acp] + NADPH + H+ (R04543, EC 1.1.1.100, 2.3.1.-). Catalysed by 3-oxoacyl-[acyl-carrier protein] reductase: NS506_03295, NS506_03674, NS506_04393, NS506_04039, NS506_01278, NS506_01056, NS506_06456, NS506_05455, NS506_05763, NS506_07070; fatty acid synthase, bacteria type: NS506_02387.
27) (3R)-3-Hydroxypalmitoyl-[acyl-carrier protein] <=> trans-Hexadec-2-enoyl-[acp]. (3R)-3-Hydroxypalmitoyl-[acyl-carrier protein] <=> trans-Hexadec-2-enoyl-[acp] + H2O (R04544, EC 4.2.1.59, 2.3.1.-). Catalysed by 3-hydroxyacyl-[acyl-carrier-protein] dehydratase: fabZ, NS506_03673; fatty acid synthase, bacteria type: NS506_02387.
28) trans-Hexadec-2-enoyl-[acp] <=> Hexadecanoyl-[acp]. Hexadecanoyl-[acp] + NAD+ <=> trans-Hexadec-2-enoyl-[acp] + NADH + H+ (R04969, EC 2.3.1.-). Catalysed by fatty acid synthase, bacteria type: NS506_02387.

[Reaction sequence 2]
1) Acetyl-CoA <=> Malonyl-CoA. ATP + Acetyl-CoA + HCO3- <=> ADP + Orthophosphate + Malonyl-CoA (R00742, EC 6.4.1.2). Catalysed by acetyl-CoA carboxylase biotin carboxyl carrier protein: NS506_02122; acetyl-CoA/propionyl-CoA/long-chain acyl-CoA carboxylase, biotin carboxylase, biotin carboxyl carrier protein: NS506_07298; acetyl-CoA/propionyl-CoA carboxylase carboxyl transferase subunit: NS506_02998.
2) Malonyl-CoA => Malonyl-[acyl-carrier protein]. Malonyl-CoA + Acyl-carrier protein <=> CoA + Malonyl-[acyl-carrier protein] (R01626, EC 2.3.1.39, 2.3.1.-). Catalysed by [acyl-carrier-protein] S-malonyltransferase: fabD (NS506_03001); fatty acid synthase, bacteria type: NS506_02387.
3) From the substrate of step 1: Acetyl-CoA => Acetyl-[acyl-carrier protein]. Acetyl-CoA + Acyl-carrier protein <=> CoA + Acetyl-[acyl-carrier protein] (R01624, EC 2.3.1.-). Catalysed by fatty acid synthase, bacteria type: NS506_02387.
4) Acetyl-[acyl-carrier protein] + Malonyl-[acyl-carrier protein] => Acetoacetyl-[acp]. Reaction R04355 (NS506_03669, NS506_03670, NS506_03672, fabF, NS506_02387), as in step 1 of reaction sequence 1.
Alternative to steps 3-4: Acetyl-CoA + Malonyl-[acyl-carrier protein] => Acetoacetyl-[acp]. Acetyl-CoA + Malonyl-[acyl-carrier protein] <=> Acetoacetyl-[acp] + CoA + CO2 (R10707, EC 2.3.1.180). Catalysed by 3-oxoacyl-[acyl-carrier-protein] synthase III: NS506_03668, NS506_05944, NS506_00997, fabH (NS506_00167), NS506_01612, NS506_05573.

[Further reactions]
Hexadecanoic acid => Palmitoyl-CoA. ATP + Hexadecanoic acid + CoA <=> AMP + Palmitoyl-CoA + Diphosphate (R01280, EC 6.2.1.3). Catalysed by long-chain-fatty-acid---CoA ligase: NS506_03297, NS506_05325, NS506_01996, NS506_02015.
Acyl-[acyl-carrier protein] + Malonyl-[acyl-carrier protein] => 3-Oxoacyl-[acyl-carrier protein]. Acyl-[acyl-carrier protein] + Malonyl-[acyl-carrier protein] <=> 3-Oxoacyl-[acyl-carrier protein] + CO2 + Acyl-carrier protein (R02768, EC 2.3.1.179). Catalysed by 3-oxoacyl-[acyl-carrier-protein] synthase II: NS506_03669, NS506_03670, NS506_03672, fabF.
3-Oxoacyl-[acyl-carrier protein] <=> (3R)-3-Hydroxyacyl-[acyl-carrier protein]. (3R)-3-Hydroxyacyl-[acyl-carrier protein] + NADP+ <=> 3-Oxoacyl-[acyl-carrier protein] + NADPH + H+ (R02767, EC 1.1.1.100). Catalysed by 3-oxoacyl-[acyl-carrier protein] reductase: NS506_03295, NS506_03674, NS506_04393, NS506_04039, NS506_01278, NS506_01056, NS506_06456, NS506_05455, NS506_05763, NS506_07070.
(3R)-3-Hydroxyacyl-[acyl-carrier protein] <=> trans-2,3-Dehydroacyl-[acyl-carrier protein]. (3R)-3-Hydroxyacyl-[acyl-carrier protein] <=> trans-2,3-Dehydroacyl-[acyl-carrier protein] + H2O (R10208, EC 4.2.1.59). Catalysed by 3-hydroxyacyl-[acyl-carrier-protein] dehydratase: fabZ, NS506_03673.
Hexadecanoyl-[acp] + Malonyl-[acyl-carrier protein] => 3-Oxostearoyl-[acp]. Hexadecanoyl-[acp] + Malonyl-[acyl-carrier protein] <=> 3-Oxostearoyl-[acp] + Acyl-carrier protein + CO2 (R07762, EC 2.3.1.179, 2.3.1.-). Catalysed by 3-oxoacyl-[acyl-carrier-protein] synthase II: NS506_03669, NS506_03670, NS506_03672, fabF; fatty acid synthase, bacteria type: NS506_02387.
3-Oxostearoyl-[acp] <=> (3R)-3-Hydroxyoctadecanoyl-[acyl-carrier protein]. 3-Oxostearoyl-[acp] + NADPH + H+ <=> (3R)-3-Hydroxyoctadecanoyl-[acyl-carrier protein] + NADP+ (R07763, EC 1.1.1.100, 2.3.1.-). Catalysed by 3-oxoacyl-[acyl-carrier protein] reductase: NS506_03295, NS506_03674, NS506_04393, NS506_04039, NS506_01278, NS506_01056, NS506_06456, NS506_05455, NS506_05763, NS506_07070; fatty acid synthase, bacteria type: NS506_02387.
(3R)-3-Hydroxyoctadecanoyl-[acyl-carrier protein] <=> (2E)-Octadecenoyl-[acp]. (3R)-3-Hydroxyoctadecanoyl-[acyl-carrier protein] <=> (2E)-Octadecenoyl-[acp] + H2O (R07764, EC 2.3.1.-). Catalysed by 3-hydroxyacyl-[acyl-carrier-protein] dehydratase: fabZ, NS506_03673; fatty acid synthase, bacteria type: NS506_02387.
(2E)-Octadecenoyl-[acp] <=> Octadecanoyl-[acyl-carrier protein]. (2E)-Octadecenoyl-[acp] + NADH + H+ <=> Octadecanoyl-[acyl-carrier protein] + NAD+ (R07765, EC 2.3.1.-). Catalysed by fatty acid synthase, bacteria type: NS506_02387.
Octadecanoyl-[acyl-carrier protein] => Oleoyl-[acyl-carrier protein]. Octadecanoyl-[acyl-carrier protein] + 2 Reduced ferredoxin + Oxygen + 2 H+ <=> Oleoyl-[acyl-carrier protein] + 2 Oxidized ferredoxin + 2 H2O (R03370, EC 1.14.19.2). Catalysed by acyl-[acyl-carrier protein] desaturase: NS506_02358, NS506_03734, NS506_04352, NS506_06025, NS506_07105, NS506_01833, NS506_01407, NS506_07292, NS506_05299.
Hexadecanoyl-[acp] => Hexadecenoyl-[acyl-carrier protein]. Hexadecanoyl-[acp] + 2 Reduced ferredoxin + Oxygen + 2 H+ <=> Hexadecenoyl-[acyl-carrier protein] + 2 Oxidized ferredoxin + 2 H2O (R08161, EC 1.14.19.2). Catalysed by acyl-[acyl-carrier protein] desaturase: NS506_02358, NS506_03734, NS506_04352, NS506_06025, NS506_07105, NS506_01833, NS506_01407, NS506_07292, NS506_05299.
Hexadecanoyl-[acp] => Palmitoyl-CoA. Hexadecanoyl-[acp] + CoA <=> Palmitoyl-CoA + Acyl-carrier protein (R10700, EC 2.3.1.-). Catalysed by fatty acid synthase, bacteria type: NS506_02387.
Long-chain fatty acid => Long-chain acyl-CoA. ATP + Long-chain fatty acid + CoA <=> AMP + Diphosphate + Long-chain acyl-CoA (R00390, EC 6.2.1.3). Catalysed by long-chain-fatty-acid---CoA ligase: NS506_03297, NS506_05325, NS506_01996, NS506_02015.
Malonyl-CoA + Acetyl-CoA => Long-chain acyl-CoA. Acetyl-CoA + n Malonyl-CoA + n NADPH + n NADH + 2n H+ <=> Long-chain acyl-CoA + n CoA + n CO2 + n NADP+ + n NAD+ + n H2O (R12328, EC 2.3.1.-). Catalysed by fatty acid synthase, bacteria type: NS506_02387.

[Other genes on the map]
NS506_03000: Meromycolate extension acyl carrier protein [K02078]
NS506_05286: hypothetical protein [K02078]
NS506_06305: Acyl carrier protein [K02078]
NS506_05297: Acyl carrier protein [K02078]

Name of this pathway: Fatty acid biosynthesis - Nocardia seriolae
KEGG pathway nsr00061
Class: Metabolism > Lipid metabolism

[Modules complete in this genome]
beta-Oxidation, acyl-CoA synthesis (M00086)
Fatty acid biosynthesis, initiation (M00082)
Fatty acid biosynthesis, elongation (M00083)
